Organism: Rhizobium terricola. Proteins placed by automatic annotation (unreviewed entries).

Sub-pathway: CoA from (R)-pantothenate
Step 1 of 5: pantothenate kinase (EC 2.7.1.33). Genes: coaA (HHL25_15185, A0A7Y0AXT8)
  (R)-pantothenate + ATP = (R)-4'-phosphopantothenate + ADP + H(+) [RHEA:16373]
Step 3 of 5: phosphopantothenoylcysteine decarboxylase (EC 4.1.1.36); phosphopantothenate--cysteine ligase (CTP) (EC 6.3.2.5). Genes: coaBC (HHL25_13400, A0A7Y0AXC6)
  N-[(R)-4-phosphopantothenoyl]-L-cysteine + H(+) = (R)-4'-phosphopantetheine + CO2 [RHEA:16793]
  (R)-4'-phosphopantothenate + L-cysteine + CTP = N-[(R)-4-phosphopantothenoyl]-L-cysteine + CMP + diphosphate + H(+) [RHEA:19397]
Step 4 of 5: pantetheine-phosphate adenylyltransferase (EC 2.7.7.3). Genes: coaD (HHL25_05305, A0A7Y0FUM5)
  (R)-4'-phosphopantetheine + ATP + H(+) = 3'-dephospho-CoA + diphosphate [RHEA:19801]
Step 5 of 5: dephospho-CoA kinase (EC 2.7.1.24). Genes: coaE (HHL25_15355, A0A7Y0FWG9)
  3'-dephospho-CoA + ATP = ADP + CoA + H(+) [RHEA:18245]

Pathway: coenzyme A biosynthesis (cofactor biosynthesis) in Rhizobium terricola.
